Organism: Ceratophyllum demersum
Source: MapMan bin assignment (PLAZA 5.0)

Genes assigned to this bin (7):
CDE02G0681, CDE02G4621, CDE03G0233, CDE04G3086, CDE05G1563, CDE06G0614, CDE07G0269

MapMan bin: Phytohormone action > abscisic acid > biosynthesis > neoxanthin cleavage protein
Identifier: 11.1.1.4
Parent bin: Phytohormone action > abscisic acid > biosynthesis
